Pathway: Vancomycin resistance - Corynebacterium incognitum
KEGG pathway cik01502
Organism: Corynebacterium incognitum (Prokaryotes > Bacteria > Actinomycetota > Corynebacterium)
The steps and any description are KEGG's general ones. This genome's genes are matched to them by orthology.
Only part of this genome's gene assignments is listed here.
Class: Human Diseases > Drug resistance: antimicrobial

[Genes]
* murG (H0194_02090): UDP-N-acetylglucosamine--N-acetylmuramyl-(pentapeptide) pyrophosphoryl-undecaprenol N-acetylglucosamine transferase [K02563; EC 2.4.1.227]
